A KEGG organism pathway
Organism: Sinocyclocheilus grahami (golden-line barbel) (Eukaryotes > Animals > Fishes > Cypriniformes)
Projected from a reference pathway through KEGG orthologs, so not all of it need apply to this organism.

Reaction sequence 1
1) D-Fructose 6-phosphate => D-Glucosamine 6-phosphate. L-Glutamine + D-Fructose 6-phosphate <=> L-Glutamate + D-Glucosamine 6-phosphate (R00768, EC 2.6.1.16). Catalysed by glutamine---fructose-6-phosphate transaminase (isomerizing): 107562636, 107566211, 107590059, gfpt1 (107553119).
2) D-Glucosamine 6-phosphate => N-Acetyl-D-glucosamine 6-phosphate. Acetyl-CoA + D-Glucosamine 6-phosphate <=> CoA + N-Acetyl-D-glucosamine 6-phosphate (R02058, EC 2.3.1.4). Catalysed by glucosamine-phosphate N-acetyltransferase: 107564993, gnpnat1 (107583462).
3) N-Acetyl-D-glucosamine 6-phosphate <=> N-Acetyl-alpha-D-glucosamine 1-phosphate (R08193, EC 5.4.2.3). Catalysed by phosphoacetylglucosamine mutase: 107583966, 107579473.
4) N-Acetyl-alpha-D-glucosamine 1-phosphate => UDP-N-acetyl-alpha-D-glucosamine. UTP + N-Acetyl-alpha-D-glucosamine 1-phosphate <=> Diphosphate + UDP-N-acetyl-alpha-D-glucosamine (R00416, EC 2.7.7.23). Catalysed by UDP-N-acetylglucosamine/UDP-N-acetylgalactosamine diphosphorylase: 107594627, 107587443, uap1l1 (107598388), uap1 (107551035).

Reaction sequence 2
1) alpha-D-Glucose => alpha-D-Glucose 6-phosphate. ATP + alpha-D-Glucose <=> ADP + alpha-D-Glucose 6-phosphate (R01786, EC 2.7.1.1, 2.7.1.2). Catalysed by hexokinase: 107576813, hk2 (107599625), 107601780, hkdc1 (107563038), 107563061, 107601832; glucokinase: 107554418, gck (107550933).
2) alpha-D-Glucose 6-phosphate <=> D-Glucose 1-phosphate. D-Glucose 1-phosphate <=> alpha-D-Glucose 6-phosphate (R00959, EC 5.4.2.2). Catalysed by phosphoglucomutase: 107559363, 107593886, 107556550, 107591179; phosphoglucomutase / phosphopentomutase: 107591526, 107551595.
3) D-Glucose 1-phosphate <=> UDP-glucose. UTP + D-Glucose 1-phosphate <=> Diphosphate + UDP-glucose (R00289, EC 2.7.7.9). Catalysed by UTP--glucose-1-phosphate uridylyltransferase: ugp2b (107583564), 107594446, ugp2a (107583188), 107583292.

Reaction sequence 3
1) D-Mannose => D-Mannose 6-phosphate. ATP + D-Mannose <=> ADP + D-Mannose 6-phosphate (R01326, EC 2.7.1.1). Catalysed by hexokinase: 107576813, hk2, 107601780, hkdc1, 107563061, 107601832.
2) D-Mannose 6-phosphate <=> D-Mannose 1-phosphate (R01818, EC 5.4.2.8). Catalysed by phosphomannomutase: pmm1 (107563738), pmm1 (107572277), 107590721.
3) D-Mannose 1-phosphate <=> GDP-mannose. GTP + D-Mannose 1-phosphate <=> Diphosphate + GDP-mannose (R00885, EC 2.7.7.13). Catalysed by mannose-1-phosphate guanylyltransferase: 107566312, gmppb (107588415), 107555420, gmppaa (107556449).

Reaction sequence 4
1) alpha-D-Galactose => alpha-D-Galactose 1-phosphate. ATP + alpha-D-Galactose <=> ADP + alpha-D-Galactose 1-phosphate (R01092, EC 2.7.1.6). Catalysed by galactokinase: 107581646, galk1 (107565784).
2) alpha-D-Galactose 1-phosphate <=> UDP-alpha-D-galactose. UDP-glucose + alpha-D-Galactose 1-phosphate <=> D-Glucose 1-phosphate + UDP-alpha-D-galactose (R00955, EC 2.7.7.12). Catalysed by UDPglucose--hexose-1-phosphate uridylyltransferase: 107554847.

Reaction sequence 5
1) L-Fucose => L-Fucose 1-phosphate. ATP + L-Fucose <=> ADP + L-Fucose 1-phosphate (R03161, EC 2.7.1.52). Catalysed by fucokinase: fcsk (107559996).
2) L-Fucose 1-phosphate <=> GDP-L-fucose. GTP + L-Fucose 1-phosphate <=> Diphosphate + GDP-L-fucose (R01951, EC 2.7.7.30). Catalysed by fucose-1-phosphate guanylyltransferase: 107585822, 107548491.

Reaction sequence 6 (genes listed for only part of it)
1) UDP-glucose => UDP-glucuronate. UDP-glucose + H2O + 2 NAD+ <=> UDP-glucuronate + 2 NADH + 2 H+ (R00286, EC 1.1.1.22). Catalysed by UDPglucose 6-dehydrogenase: ugdh (107548307).
2) UDP-glucuronate => UDP-D-xylose. UDP-glucuronate <=> UDP-D-xylose + CO2 (R01384, EC 4.1.1.35). Catalysed by UDP-glucuronate decarboxylase: 107602881, 107551074.
3) UDP-D-xylose <=> UDP-L-arabinose. Reaction R01473. No gene is listed for this step.

Further reactions
* N-Acetyl-alpha-D-galactosamine 1-phosphate <=> UDP-N-acetyl-D-galactosamine. UTP + N-Acetyl-alpha-D-galactosamine 1-phosphate <=> Diphosphate + UDP-N-acetyl-D-galactosamine (R10183, EC 2.7.7.83). Catalysed by UDP-N-acetylglucosamine/UDP-N-acetylgalactosamine diphosphorylase: 107594627, 107587443, uap1l1, uap1.
* N-Acetyl-D-glucosamine => N-Acetyl-D-glucosamine 6-phosphate. ATP + N-Acetyl-D-glucosamine <=> ADP + N-Acetyl-D-glucosamine 6-phosphate (R01201, EC 2.7.1.59). Catalysed by N-acetylglucosamine kinase: nagk (107583278).
* D-Fructose 6-phosphate <=> D-Mannose 6-phosphate. D-Mannose 6-phosphate <=> D-Fructose 6-phosphate (R00772, EC 5.3.1.8). Catalysed by mannose-6-phosphate isomerase: mpi (107549577).
* UDP-glucose <=> UDP-alpha-D-galactose (R00291, EC 5.1.3.2). Catalysed by UDP-glucose 4-epimerase: gale (107583591), 107583106.
* D-Glucuronate => D-Glucuronate 1-phosphate. ATP + D-Glucuronate <=> ADP + D-Glucuronate 1-phosphate (R01476, EC 2.7.1.43). Catalysed by glucuronokinase: 107578515, gkup (107586304), 107601708.
* D-Glucosamine 6-phosphate => D-Fructose 6-phosphate. D-Glucosamine 6-phosphate + H2O <=> D-Fructose 6-phosphate + Ammonia (R00765, EC 3.5.99.6). Catalysed by glucosamine-6-phosphate deaminase: 107589118, gnpda1 (107554697), gnpda2 (107570499).
* UDP-N-acetyl-alpha-D-glucosamine => Chitin. UDP-N-acetyl-alpha-D-glucosamine + Chitin <=> UDP + Chitin (R02335, EC 2.4.1.16). Catalysed by chitin synthase: 107553936, 107553937, 107571073, chs1 (107565902).
* Chitin => N-Acetyl-D-glucosamine. Chitin + H2O <=> N-Acetyl-D-glucosamine + Chitin (R01206, EC 3.2.1.14). Catalysed by chitinase: ovgp1 (107552891), 107555079, 107563654, chia.1 (107555175), 107558463, 107558555, 107558655, 107560861, 107560877, 107558565.
* N-Acetyl-D-glucosamine <=> N-Acetyl-D-mannosamine (R01207, EC 5.1.3.8). Catalysed by N-acylglucosamine 2-epimerase: renbp (107550931), 107570513.
* N-Acetyl-D-mannosamine => N-Acetyl-D-mannosamine 6-phosphate. ATP + N-Acetyl-D-mannosamine <=> ADP + N-Acetyl-D-mannosamine 6-phosphate (R02705, EC 2.7.1.60). Catalysed by bifunctional UDP-N-acetylglucosamine 2-epimerase / N-acetylmannosamine kinase: 107576137, 107557951.
* N-Acetyl-D-glucosamine 6-phosphate => D-Glucosamine 6-phosphate. N-Acetyl-D-glucosamine 6-phosphate + H2O <=> D-Glucosamine 6-phosphate + Acetate (R02059, EC 3.5.1.25). Catalysed by N-acetylglucosamine-6-phosphate deacetylase: amdhd2 (107563223), amdhd2 (107565613).
* D-Glucosamine => D-Glucosamine 6-phosphate. ATP + D-Glucosamine <=> ADP + D-Glucosamine 6-phosphate (R01961, EC 2.7.1.1). Catalysed by hexokinase: 107576813, hk2, 107601780, hkdc1, 107563061, 107601832.
* Chitin => Chitobiose. Chitin + H2O <=> Chitobiose + Chitin (R02334, EC 3.2.1.14). Catalysed by chitinase: ovgp1, 107555079, 107563654, chia.1, 107558463, 107558555, 107558655, 107560861, 107560877, 107558565.
* Chitobiose => N-Acetyl-D-glucosamine. Chitobiose + H2O <=> 2 N-Acetyl-D-glucosamine (R00022, EC 3.2.1.52). Catalysed by hexosaminidase: hexb (107570862), hexb (107597942), 107595259.
* alpha-D-Glucose 6-phosphate <=> beta-D-Fructose 6-phosphate (R02740, EC 5.3.1.9). Catalysed by glucose-6-phosphate isomerase: gpi (107570021), 107555683.
* alpha-D-Glucose 6-phosphate <=> D-Fructose 6-phosphate (R13199, EC 5.3.1.9). Catalysed by glucose-6-phosphate isomerase: gpi, 107555683.
* GDP-L-fucose <=> GDP-4-dehydro-6-deoxy-D-mannose. GDP-L-fucose + NADP+ <=> GDP-4-dehydro-6-deoxy-D-mannose + NADPH + H+ (R05692, EC 1.1.1.271). Catalysed by GDP-L-fucose synthase: 107559101, 107559102, tsta3 (107567026).
* D-Fructose => D-Fructose 6-phosphate. ATP + D-Fructose <=> ADP + D-Fructose 6-phosphate (R00760, EC 2.7.1.1). Catalysed by hexokinase: 107576813, hk2, 107601780, hkdc1, 107563061, 107601832.
* N-Acetyl-D-galactosamine => N-Acetyl-alpha-D-galactosamine 1-phosphate. N-Acetyl-D-galactosamine + ATP <=> N-Acetyl-alpha-D-galactosamine 1-phosphate + ADP (R08967, EC 2.7.1.157). Catalysed by N-acetylgalactosamine kinase: 107589326, 107557993.

Other genes on the map
* 107566238: sialic acid synthase-like [K05304; EC 2.5.1.56, 2.5.1.57, 2.5.1.132]
* nansb (107566239): sialic acid synthase-like [K05304; EC 2.5.1.56, 2.5.1.57, 2.5.1.132]
* 107557947: LOW QUALITY PROTEIN: sialic acid synthase-like [K05304; EC 2.5.1.56, 2.5.1.57, 2.5.1.132]
* 107586073: N-acylneuraminate-9-phosphatase-like [K01097; EC 3.1.3.29]
* nanp (107549144): N-acylneuraminate-9-phosphatase-like [K01097; EC 3.1.3.29]
* npl (107585862): N-acetylneuraminate lyase isoform X1 [K01639; EC 4.1.3.3]
* 107548793: N-acetylneuraminate lyase-like [K01639; EC 4.1.3.3]
* cmasb (107566237): N-acylneuraminate cytidylyltransferase-like [K21749; EC 2.7.7.43, 2.7.7.92]
* 107587160: N-acylneuraminate cytidylyltransferase-like isoform X1 [K21749; EC 2.7.7.43, 2.7.7.92]
* 107583561: N-acylneuraminate cytidylyltransferase-like [K21749; EC 2.7.7.43, 2.7.7.92]
* 107561146: N-acylneuraminate cytidylyltransferase-like [K21749; EC 2.7.7.43, 2.7.7.92]
* 107590555: cytidine monophosphate-N-acetylneuraminic acid hydroxylase-like [K08080; EC 1.14.18.2]
* cmah (107555874): cytidine monophosphate-N-acetylneuraminic acid hydroxylase [K08080; EC 1.14.18.2]
* cyb5r1 (107560790): NADH-cytochrome b5 reductase 3-like [K00326; EC 1.6.2.2]
* cyb5r4 (107598922): cytochrome b5 reductase 4 [K00326; EC 1.6.2.2]
* 107590616: NADH-cytochrome b5 reductase 3-like [K00326; EC 1.6.2.2]
* 107557600: cytochrome b5 reductase 4-like [K00326; EC 1.6.2.2]
* 107552483: NADH-cytochrome b5 reductase 3-like [K00326; EC 1.6.2.2]
* cyb5r2 (107572419): NADH-cytochrome b5 reductase 2-like isoform X1 [K00326; EC 1.6.2.2]
* 107556133: GDP-mannose 4,6 dehydratase-like [K01711; EC 4.2.1.47]
* gmds (107555774): GDP-mannose 4,6 dehydratase [K01711; EC 4.2.1.47]

Compounds on the reference map, across all species
UDP-glucose; D-Glucose; UDP-N-acetyl-alpha-D-glucosamine; UDP-alpha-D-galactose; D-Fructose 6-phosphate; D-Fructose; GDP-mannose; D-Glucose 1-phosphate; CMP-N-acetylneuraminate; N-Acetyl-D-glucosamine; D-Mannose; UDP-glucuronate; D-Xylose; UDP-D-xylose; D-Glucuronate; UDP-N-acetyl-D-galactosamine; D-Arabinose; L-Arabinose; alpha-D-Glucose; N-Acetylneuraminate; D-Mannose 6-phosphate; GDP-L-fucose; D-Glucosamine; D-Galacturonate; D-Glucosamine 6-phosphate; N-Acetyl-D-glucosamine 6-phosphate; GDP-glucose; alpha-D-Galactose 1-phosphate; Chitin; ADP-glucose; CDP-glucose; UDP-D-galacturonate; D-Mannose 1-phosphate; N-Acetyl-D-mannosamine; alpha-D-Glucose 6-phosphate; Pectin; Chitosan; UDP-L-arabinose; GDP-D-mannuronate; alpha-D-Galactose; Ferricytochrome b5; Ferrocytochrome b5; L-Fucose; UDP-N-acetylmuramate; N-Acetyl-D-galactosamine; UDP-N-acetyl-D-mannosamine; CDP-4-dehydro-6-deoxy-D-glucose; GDP-4-dehydro-6-deoxy-D-mannose; UDP-apiose; Chitobiose; CDP-abequose; UDP-L-rhamnose; GDP-L-galactose; 1,4-beta-D-Xylan; Arabinan; N-Acetylmuramate; GDP-6-deoxy-D-talose; L-Fucose 1-phosphate; GDP-6-deoxy-D-mannose; N-Glycoloyl-neuraminate; CDP-3,6-dideoxy-D-glucose; CDP-3,6-dideoxy-D-mannose; CMP-N-glycoloylneuraminate; UDP-alpha-D-galactofuranose; beta-L-Arabinose 1-phosphate; 1-Phospho-alpha-D-galacturonate; UDP-4-dehydro-6-deoxy-D-glucose; N-Acetyl-D-mannosamine 6-phosphate; CDP-4-dehydro-3,6-dideoxy-D-glucose; N-Acetyl-alpha-D-glucosamine 1-phosphate; UDP-N-acetyl-2-amino-2-deoxy-D-glucuronate; UDP-2-acetamido-4-dehydro-2,6-dideoxyglucose; UDP-2-acetamido-4-amino-2,4,6-trideoxy-alpha-D-glucose; UDP-N-acetyl-3-(1-carboxyvinyl)-D-glucosamine; D-Glucuronate 1-phosphate; D-Glucosaminide; alpha-D-Glucosamine 1-phosphate; UDP-N-acetyl-D-mannosaminouronate; N-Acetylneuraminate 9-phosphate; D-Galactosamine 6-phosphate; UDP-6-sulfoquinovose; UDP-N-acetyl-D-galactosaminuronic acid; GDP-L-gulose; UDP-L-Ara4N; UDP-L-Ara4FN; UDP-L-Ara4O; Undecaprenyl phosphate alpha-L-Ara4FN; Undecaprenyl phosphate alpha-L-Ara4N; alpha-D-Arabinopyranose 1-phosphate; N-Acetylmuramic acid 6-phosphate; GDP-D-arabinopyranose; CDP-4-dehydro-3,6-dideoxy-D-glucose epimer; CDP-ascarylose; UDP-4-keto-rhamnose; N-Acetyl-alpha-D-galactosamine 1-phosphate; UDP-L-arabinofuranose; UDP-2,3-diacetamido-2,3-dideoxy-alpha-D-glucuronate; UDP-2,3-diacetamido-2,3-dideoxy-alpha-D-mannuronate; 1,6-Anhydro-N-acetyl-beta-muramate; UDP-2-acetamido-2,6-dideoxy-beta-L-arabino-hexos-4-ulose; UDP-4-amino-4,6-dideoxy-N-acetyl-beta-L-altrosamine; UDP-2,4-bis(acetamido)-2,4,6-trideoxy-beta-L-altropyranose; 2,4-Bis(acetamido)-2,4,6-trideoxy-beta-L-altropyranose; Pseudaminic acid; CMP-pseudaminic acid; UDP-N,N'-diacetylbacillosamine; UDP-2-acetamido-3-amino-2,3-dideoxy-alpha-D-glucuronate; UDP-2-acetamido-2-deoxy-alpha-D-ribo-hex-3-uluronate; N,N'-Diacetyllegionaminate; CMP-N,N'-diacetyllegionaminate; 2,4-Diacetamido-2,4,6-trideoxy-D-mannopyranose; GDP-4-amino-4,6-dideoxy-alpha-D-mannose; GDP-4-acetamido-4,6-dideoxy-alpha-D-mannose; 3-Deoxy-D-glycero-D-galacto-non-2-ulopyranosonate; N-Acetylmuramic acid alpha-1-phosphate; 3-Deoxy-D-glycero-D-galacto-non-2-ulopyranosonate 9-phosphate; CMP-3-deoxy-D-glycero-D-galacto-non-2-ulopyranosonate; alpha-D-Galactosamine 1-phosphate

This pathway is Amino sugar and nucleotide sugar metabolism - Sinocyclocheilus grahami (golden-line barbel).
KEGG pathway sgh00520
Class: Metabolism > Carbohydrate metabolism

Modules complete in this genome
* UDP-Glc biosynthesis, Glc => UDP-Glc (M00549)
* UDP-Gal biosynthesis, Gal => UDP-Gal (M00554)
* UDP-GlcNAc biosynthesis, eukaryotes, Fru-6P => UDP-GlcNAc (M00892)
* UDP-GlcNAc biosynthesis, GlcNAc => UDP-GlcNAc (M01003)
* GDP-Man biosynthesis, Man => GDP-Man (M01015)
* GDP-L-Fuc biosynthesis, L-Fuc => GDP-L-Fuc (M01001)
* GDP-Man biosynthesis, Fru-6P => GDP-Man (M01000)

Related pathways
* Glycolysis / Gluconeogenesis; Pentose and glucuronate interconversions; Fructose and mannose metabolism; Galactose metabolism; Ascorbate and aldarate metabolism; Starch and sucrose metabolism; N-Glycan biosynthesis; Neomycin, kanamycin and gentamicin biosynthesis
